Pathway: Cationic antimicrobial peptide (CAMP) resistance - Paenibacillus riograndensis
KEGG pathway pri01503
Organism: Paenibacillus riograndensis (Prokaryotes > Bacteria > Bacilli > Paenibacillus)
Derived from the reference map by orthology, which does not show that the pathway is active here.
Class: Human Diseases > Drug resistance: antimicrobial

[Genes]
* PRIO_2613: cell wall hydrolase/autolysin [K01448; EC 3.5.1.28]
* PRIO_4416: N-acetylmuramoyl-L-alanine amidase [K01448; EC 3.5.1.28]
* PRIO_2121: trypsin [K04771; EC 3.4.21.107]
* PRIO_2452: trypsin-like serine protease with C-terminal PDZ domain [K04771; EC 3.4.21.107]
* PRIO_6208: peptidase s1 and s6 chymotrypsin/hap [K04771; EC 3.4.21.107]
* PRIO_6780: peptidase s1 and s6 chymotrypsin/hap [K04771; EC 3.4.21.107]
* PRIO_2195: lysylcardiolipin synthase / lysyltransferase [K14205; EC 2.3.2.3]
* PRIO_6450: lysylcardiolipin synthase / lysyltransferase [K14205; EC 2.3.2.3]
